# Cholesterol metabolism - Sarcophilus harrisii (Tasmanian devil)
KEGG pathway shr04979
Organism: Sarcophilus harrisii (Tasmanian devil) (Eukaryotes > Animals > Mammals > other Metatheria)
Derived from the reference map by orthology, which does not show that the pathway is active here.
Class: Organismal Systems > Digestive system

Cholesterol is an essential component of mammalian cell membranes as well as a precursor of bile acids, vitamin D and steroid hormones. Cholesterol homeostasis in humans is regulated by well-balanced mechanisms of intestinal uptake, endogenous synthesis, transport in lipoprotein particles, and biliary excretion. Its abnormal metabolism can lead to increased risk for various endocrine disorders and cardiovascular diseases.

Interactions and regulation (reference wiring, genes placed by orthology)
* Key: -> activation, -| inhibition, => induced expression, =| repressed expression, --- binding, -+- dissociation, ..> indirect effect, -/- lost interaction, ... state change.
* APOC2 -> LPL
* ABCA1 --- APOA1
* APOA1 -> LCAT
* APOH -> LPL
* ANGPTL8 -> ANGPTL3/ANGPTL4
* ANGPTL3/ANGPTL4 -| LPL
* APOA1 --- ABCA1
* APOB --- SORT1; LDLR
* PCSK9 -| LDLR (binding/association)
* LDLRAP1 --- LDLR
* APOE --- LRP1/LRP2
* LRPAP1 -| LRP1/LRP2
* MYLIP ubiquitinates LDLR
* STARD3 --- VAPA/VAPB
* NPC1 --- OSBPL5
* STARD3 --- VDAC1/VDAC2/VDAC3
* VDAC1/VDAC2/VDAC3 --- TSPO/TSPO2
* TSPO/TSPO2 --- VDAC1/VDAC2/VDAC3
* VDAC1/VDAC2/VDAC3 --- STAR
* CIDEB --- APOB
* SORT1 --- APOB

Genes
* ABCA1 (100921930): phospholipid-transporting ATPase ABCA1 [K05641]
* APOA1 (100928796): apolipoprotein A-I [K08757]
* LPL (100933361): lipoprotein lipase [K01059; EC 3.1.1.34]
* LCAT (100916426): phosphatidylcholine-sterol acyltransferase isoform X1 [K00650; EC 2.3.1.43]
* LIPG (100918778): endothelial lipase isoform X1 [K22284; EC 3.1.1.3]
* PLTP (100934046): phospholipid transfer protein [K08761]
* CETP (100917377): cholesteryl ester transfer protein [K16835]
* LIPC (100913454): hepatic triacylglycerol lipase [K22283; EC 3.1.1.3]
* CD36 (100916220): platelet glycoprotein 4 [K06259]
* LDLR (100923750): low-density lipoprotein receptor isoform X1 [K12473]
* NCEH1 (100929735): neutral cholesterol ester hydrolase 1 [K14349; EC 3.1.1.-]
* SOAT1 (100920315): sterol O-acyltransferase 1 [K00637; EC 2.3.1.26]
* SOAT2 (100933677): sterol O-acyltransferase 2 [K00637; EC 2.3.1.26]
* APOC2 (105750089): apolipoprotein C-II [K22287]
* APOH (100935308): beta-2-glycoprotein 1 [K17305]
* ANGPTL3 (100915164): angiopoietin-related protein 3 isoform X1 [K22288]
* ANGPTL4 (100920877): angiopoietin-related protein 4 [K08767]
* ANGPTL8 (116420751): angiopoietin-like protein 8 isoform X1 [K22289]
* SCARB1 (100923937): scavenger receptor class B member 1 isoform X1 [K13885]
* SORT1 (100921440): sortilin isoform X1 [K12388]
* APOB (100928086): apolipoprotein B-100 [K14462]
* PCSK9 (100927600): proprotein convertase subtilisin/kexin type 9 [K13050; EC 3.4.21.-]
* LDLRAP1 (100934252): low density lipoprotein receptor adapter protein 1 isoform X1 [K12474]
* MYLIP (100916873): E3 ubiquitin-protein ligase MYLIP [K10637; EC 2.3.2.27]
* APOE (100920637): apolipoprotein E [K04524]
* LRP1 (100931426): prolow-density lipoprotein receptor-related protein 1 [K04550]
* LRP2 (100925423): low-density lipoprotein receptor-related protein 2 isoform X1 [K06233]
* LRPAP1 (100927798): alpha-2-macroglobulin receptor-associated protein [K22290]
* LIPA (100930405): lysosomal acid lipase/cholesteryl ester hydrolase [K01052; EC 3.1.1.13]
* STARD3 (100915425): stAR-related lipid transfer protein 3 isoform X1 [K22291]
* VDAC1 (100927813): voltage-dependent anion-selective channel protein 1 [K05862]
* VDAC2 (100920408): voltage-dependent anion-selective channel protein 2 [K15040]
* VDAC3 (100923123): voltage-dependent anion-selective channel protein 3 isoform X2 [K15041]
* TSPO (100913440): translocator protein [K05770]
* TSPO2 (100935312): translocator protein 2 [K05770]
* 100918281: sterol 26-hydroxylase, mitochondrial [K00488; EC 1.14.15.15]
* VAPA (100929894): vesicle-associated membrane protein-associated protein A isoform X2 [K06096]
* VAPB (100931973): vesicle-associated membrane protein-associated protein B/C [K10707]
* NPC1 (100934668): NPC intracellular cholesterol transporter 1 isoform X1 [K12385]
* OSBPL5 (100919891): oxysterol-binding protein-related protein 5 [K20464]
* NPC2 (100926260): NPC intracellular cholesterol transporter 2 [K13443]
* STAR (100913378): steroidogenic acute regulatory protein, mitochondrial [K16931]
* CIDEB (100919455): cell death activator CIDE-B [K25914]
* 100926104: cytochrome P450 7A1 [K00489; EC 1.14.14.23]
* ABCB11 (100920282): bile salt export pump [K05664]
* ABCG5 (100926879): ATP-binding cassette sub-family G member 5 [K05683]
* ABCG8 (100926618): ATP-binding cassette sub-family G member 8 [K05684]
* APOA2 (100917341): apolipoprotein A-II [K08758]
* APOC3 (111719785): apolipoprotein C-III [K08759]
* APOA4 (100929055): apolipoprotein A-IV isoform X2 [K08760]
